A KEGG organism pathway
Organism: Paenalkalicoccus suaedae (Prokaryotes > Bacteria > Bacilli > Paenalkalicoccus)
Derived from the reference map by orthology, which does not show that the pathway is active here.

Reaction sequence 1
1. 5-Phospho-alpha-D-ribose 1-diphosphate <=> 1-(5-Phospho-D-ribosyl)-ATP. 1-(5-Phospho-D-ribosyl)-ATP + Diphosphate <=> ATP + 5-Phospho-alpha-D-ribose 1-diphosphate (R01071, EC 2.4.2.17). Catalysed by ATP phosphoribosyltransferase: FLK61_37135; ATP phosphoribosyltransferase regulatory subunit: FLK61_37140.
2. 1-(5-Phospho-D-ribosyl)-ATP => Phosphoribosyl-AMP. 1-(5-Phospho-D-ribosyl)-ATP + H2O <=> Phosphoribosyl-AMP + Diphosphate (R04035, EC 3.6.1.31). Catalysed by phosphoribosyl-AMP cyclohydrolase / phosphoribosyl-ATP pyrophosphohydrolase: FLK61_37105.
3. Phosphoribosyl-AMP => 5-(5-Phospho-D-ribosylaminoformimino)-1-(5-phosphoribosyl)-imidazole-4-carboxamide. Phosphoribosyl-AMP + H2O <=> 5-(5-Phospho-D-ribosylaminoformimino)-1-(5-phosphoribosyl)-imidazole-4-carboxamide (R04037, EC 3.5.4.19). Catalysed by phosphoribosyl-AMP cyclohydrolase / phosphoribosyl-ATP pyrophosphohydrolase: FLK61_37105.
4. 5-(5-Phospho-D-ribosylaminoformimino)-1-(5-phosphoribosyl)-imidazole-4-carboxamide <=> N-(5'-Phospho-D-1'-ribulosylformimino)-5-amino-1-(5''-phospho-D-ribosyl)-4-imidazolecarboxamide (R04640, EC 5.3.1.16). Catalysed by phosphoribosylformimino-5-aminoimidazole carboxamide ribotide isomerase: hisA (FLK61_37115).
5. N-(5'-Phospho-D-1'-ribulosylformimino)-5-amino-1-(5''-phospho-D-ribosyl)-4-imidazolecarboxamide => D-erythro-1-(Imidazol-4-yl)glycerol 3-phosphate. N-(5'-Phospho-D-1'-ribulosylformimino)-5-amino-1-(5''-phospho-D-ribosyl)-4-imidazolecarboxamide + L-Glutamine <=> D-erythro-1-(Imidazol-4-yl)glycerol 3-phosphate + 1-(5'-Phosphoribosyl)-5-amino-4-imidazolecarboxamide + L-Glutamate (R04558, EC 4.3.2.10). Catalysed by imidazole glycerol-phosphate synthase subunit HisF: hisF (FLK61_37110); imidazole glycerol-phosphate synthase subunit HisH: hisH (FLK61_37120).
6. D-erythro-1-(Imidazol-4-yl)glycerol 3-phosphate => 3-(Imidazol-4-yl)-2-oxopropyl phosphate. D-erythro-1-(Imidazol-4-yl)glycerol 3-phosphate <=> 3-(Imidazol-4-yl)-2-oxopropyl phosphate + H2O (R03457, EC 4.2.1.19). Catalysed by imidazoleglycerol-phosphate dehydratase: hisB (FLK61_37125).
7. 3-(Imidazol-4-yl)-2-oxopropyl phosphate <=> L-Histidinol phosphate. L-Histidinol phosphate + 2-Oxoglutarate <=> 3-(Imidazol-4-yl)-2-oxopropyl phosphate + L-Glutamate (R03243, EC 2.6.1.9). Catalysed by histidinol-phosphate aminotransferase: FLK61_30775.
8. L-Histidinol phosphate => L-Histidinol. L-Histidinol phosphate + H2O <=> L-Histidinol + Orthophosphate (R03013, EC 3.1.3.15). Catalysed by histidinol-phosphatase (PHP family): hisJ (FLK61_36000), FLK61_38760, FLK61_41375.
9. L-Histidinol => L-Histidinal. L-Histidinol + NAD+ <=> L-Histidinal + NADH + H+ (R03012, EC 1.1.1.23). Catalysed by histidinol dehydrogenase: hisD (FLK61_37130).
10. L-Histidinal => L-Histidine. L-Histidinal + H2O + NAD+ <=> L-Histidine + NADH + H+ (R01163, EC 1.1.1.23). Catalysed by histidinol dehydrogenase: hisD.

Further reactions
- L-Histidine => Hercynine. L-Histidine + 3 S-Adenosyl-L-methionine + H+ <=> Hercynine + 3 S-Adenosyl-L-homocysteine (R01169, EC 2.1.1.44). Catalysed by L-histidine Nalpha-methyltransferase: egtD (FLK61_38240).
- Imidazole-4-acetaldehyde => Imidazole-4-acetate. Imidazole-4-acetaldehyde + NAD+ + H2O <=> Imidazole-4-acetate + NADH + H+ (R04065, EC 1.2.1.3). Catalysed by aldehyde dehydrogenase (NAD+): FLK61_27820.
- L-Histidine => Histamine. L-Histidine <=> Histamine + CO2 (R01167, EC 4.1.1.22). Catalysed by histidine decarboxylase: FLK61_25040.
- N-Methylhistamine => Methylimidazole acetaldehyde. N-Methylhistamine + H2O + Oxygen <=> Methylimidazole acetaldehyde + Ammonia + Hydrogen peroxide (R04674, EC 1.4.3.4). Catalysed by monoamine oxidase: FLK61_36255.

The pathway described above: Histidine metabolism - Paenalkalicoccus suaedae
KEGG pathway psua00340
Class: Metabolism > Amino acid metabolism

Modules complete in this genome
- Histidine biosynthesis, PRPP => histidine (M00026)
